RNA biosynthesis > RNA polymerase I-dependent transcription > TFIf basal transcription factor complex
Ostreococcus lucimarinus, MapMan bin assignment (Mercator4 X4, Ensembl Plants 39)

Identifier: 15.2.5
Parent bin: RNA biosynthesis > RNA polymerase I-dependent transcription
Child terms with annotated genes: RNA biosynthesis > RNA polymerase I-dependent transcription > TFIf basal transcription factor complex > large subunit (1)

RNA biosynthesis > RNA polymerase I-dependent transcription > TFIf basal transcription factor complex > large subunit (1):
- OSTLU_17613 (predicted protein)
